Organism: Acanthochromis polyacanthus. Proteins placed by automatic annotation (unreviewed entries).

Member: phosphatidylinositol N-acetylglucosaminyltransferase (EC 2.4.1.198). Genes: ENSAPOG00000002168.1 (A0A3Q1G144)
  a 1,2-diacyl-sn-glycero-3-phospho-(1D-myo-inositol) + UDP-N-acetyl-alpha-D-glucosamine = a 6-(N-acetyl-alpha-D-glucosaminyl)-1-(1,2-diacyl-sn-glycero-3-phospho)-1D-myo-inositol + UDP + H(+) [RHEA:14789]
Other members. Genes: ENSAPOG00000000037.1 (A0A3Q1ECX4), ENSAPOG00000002163.1 (A0A3Q1EDK7), ENSAPOG00000007398.1 (A0A3Q1EP67), ENSAPOG00000008226.1 (A0A3Q1ES49), ENSAPOG00000008501.1 (A0A3Q1ESS9), ENSAPOG00000001835.1 (A0A3Q1EZM5), ENSAPOG00000018742.1 (A0A3Q1FF31), ENSAPOG00000018354.1 (A0A3Q1FGG0), ENSAPOG00000019294.1 (A0A3Q1FIK1), ENSAPOG00000023245.1 (A0A3Q1FR67), ENSAPOG00000004140.1 (A0A3Q1G1Q7), ENSAPOG00000012398.1 (A0A3Q1GBW4), ENSAPOG00000014343.1 (A0A3Q1GH96), ENSAPOG00000001196.1 (A0A3Q1GV31)

Pathway: glycosylphosphatidylinositol-anchor biosynthesis (glycolipid biosynthesis) in Acanthochromis polyacanthus.
